Organism: Psychrobacter aquaticus CMS 56. Proteins placed by automatic annotation (unreviewed entries).

Member: thymidylate synthase (EC 2.1.1.45). Genes: thyA (M917_0116, U4TDU8)
  dUMP + (6R)-5,10-methylene-5,6,7,8-tetrahydrofolate = 7,8-dihydrofolate + dTMP [RHEA:12104]

Pathway: dTTP biosynthesis (pyrimidine metabolism) in Psychrobacter aquaticus CMS 56.
